Glyoxylate cycle in Antarctobacter albus

Class: Carbohydrate metabolism. Proteins placed by automatic annotation (unreviewed entries).

Sub-pathway: (S)-malate from isocitrate
Step 2 of 2: malate synthase (EC 2.3.3.9). Genes: glcB (OA50_05504, A0A0B3RTB6)
  glyoxylate + acetyl-CoA + H2O = (S)-malate + CoA + H(+) [RHEA:18181]
